Pavir.9KG612500 targets (part 7 of 12)
Panicum virgatum, PlantRegMap

Genes with the motif in their promoter, continued:
Pavir.5NG217700, Pavir.5NG220200, Pavir.5NG220400, Pavir.5NG221400, Pavir.5NG221900, Pavir.5NG222600, Pavir.5NG223500, Pavir.5NG223700, Pavir.5NG223900, Pavir.5NG224500, Pavir.5NG225600, Pavir.5NG226200, Pavir.5NG226300, Pavir.5NG226400, Pavir.5NG226900, Pavir.5NG227500, Pavir.5NG227900, Pavir.5NG228400, Pavir.5NG229000, Pavir.5NG229200, Pavir.5NG230600, Pavir.5NG231400, Pavir.5NG231600, Pavir.5NG232300, Pavir.5NG232400,
Pavir.5NG232500, Pavir.5NG232800, Pavir.5NG235600, Pavir.5NG235900, Pavir.5NG237400, Pavir.5NG237500, Pavir.5NG238100, Pavir.5NG238200, Pavir.5NG238400, Pavir.5NG238500, Pavir.5NG239100, Pavir.5NG239300, Pavir.5NG239400, Pavir.5NG240300, Pavir.5NG240900, Pavir.5NG241600, Pavir.5NG242200, Pavir.5NG242800, Pavir.5NG243000, Pavir.5NG243100, Pavir.5NG243600, Pavir.5NG244100, Pavir.5NG244900, Pavir.5NG245100, Pavir.5NG245800,
Pavir.5NG245900, Pavir.5NG246200, Pavir.5NG246300, Pavir.5NG246400, Pavir.5NG247000, Pavir.5NG247400, Pavir.5NG247900, Pavir.5NG248500, Pavir.5NG252700, Pavir.5NG253900, Pavir.5NG254300, Pavir.5NG254700, Pavir.5NG255800, Pavir.5NG256000, Pavir.5NG256200, Pavir.5NG256300, Pavir.5NG256800, Pavir.5NG257000, Pavir.5NG257900, Pavir.5NG259300, Pavir.5NG259400, Pavir.5NG260000, Pavir.5NG261400, Pavir.5NG261500, Pavir.5NG262500,
Pavir.5NG262600, Pavir.5NG264700, Pavir.5NG265500, Pavir.5NG266700, Pavir.5NG267300, Pavir.5NG267500, Pavir.5NG268200, Pavir.5NG268800, Pavir.5NG269100, Pavir.5NG271000, Pavir.5NG271700, Pavir.5NG273000, Pavir.5NG273100, Pavir.5NG274100, Pavir.5NG274900, Pavir.5NG275200, Pavir.5NG275500, Pavir.5NG276400, Pavir.5NG276900, Pavir.5NG277100, Pavir.5NG277500, Pavir.5NG278100, Pavir.5NG278200, Pavir.5NG278500, Pavir.5NG280500,
Pavir.5NG281600, Pavir.5NG281900, Pavir.5NG282100, Pavir.5NG282300, Pavir.5NG282400, Pavir.5NG282600, Pavir.5NG282700, Pavir.5NG283100, Pavir.5NG284400, Pavir.5NG284800, Pavir.5NG285200, Pavir.5NG285300, Pavir.5NG285600, Pavir.5NG286100, Pavir.5NG286800, Pavir.5NG288600, Pavir.5NG288800, Pavir.5NG289200, Pavir.5NG289500, Pavir.5NG289700, Pavir.5NG289900, Pavir.5NG291600, Pavir.5NG293000, Pavir.5NG293500, Pavir.5NG293600,
Pavir.5NG293700, Pavir.5NG293800, Pavir.5NG294600, Pavir.5NG294700, Pavir.5NG295000, Pavir.5NG295700, Pavir.5NG297000, Pavir.5NG297200, Pavir.5NG297600, Pavir.5NG297700, Pavir.5NG297900, Pavir.5NG298000, Pavir.5NG298300, Pavir.5NG298600, Pavir.5NG299500, Pavir.5NG299700, Pavir.5NG299800, Pavir.5NG300500, Pavir.5NG300600, Pavir.5NG300800, Pavir.5NG301500, Pavir.5NG302800, Pavir.5NG303400, Pavir.5NG304800, Pavir.5NG305400,
Pavir.5NG305500, Pavir.5NG306800, Pavir.5NG306900, Pavir.5NG307000, Pavir.5NG307100, Pavir.5NG307700, Pavir.5NG309000, Pavir.5NG309200, Pavir.5NG309500, Pavir.5NG310600, Pavir.5NG311700, Pavir.5NG312400, Pavir.5NG312500, Pavir.5NG312800, Pavir.5NG313100, Pavir.5NG314100, Pavir.5NG315600, Pavir.5NG315700, Pavir.5NG315900, Pavir.5NG316000, Pavir.5NG316300, Pavir.5NG316400, Pavir.5NG316500, Pavir.5NG317600, Pavir.5NG317900,
Pavir.5NG318200, Pavir.5NG318400, Pavir.5NG318800, Pavir.5NG318900, Pavir.5NG320300, Pavir.5NG320600, Pavir.5NG321400, Pavir.5NG321900, Pavir.5NG322400, Pavir.5NG322800, Pavir.5NG323400, Pavir.5NG324000, Pavir.5NG325200, Pavir.5NG326000, Pavir.5NG326100, Pavir.5NG326600, Pavir.5NG327200, Pavir.5NG327700, Pavir.5NG328200, Pavir.5NG328300, Pavir.5NG328500, Pavir.5NG329200, Pavir.5NG329500, Pavir.5NG329600, Pavir.5NG330100,
Pavir.5NG331200, Pavir.5NG331300, Pavir.5NG331700, Pavir.5NG332200, Pavir.5NG332400, Pavir.5NG332500, Pavir.5NG333700, Pavir.5NG334800, Pavir.5NG335000, Pavir.5NG335400, Pavir.5NG337300, Pavir.5NG337700, Pavir.5NG339100, Pavir.5NG339200, Pavir.5NG339900, Pavir.5NG341600, Pavir.5NG342500, Pavir.5NG343600, Pavir.5NG344000, Pavir.5NG344300, Pavir.5NG344400, Pavir.5NG344600, Pavir.5NG345800, Pavir.5NG345900, Pavir.5NG346000,
Pavir.5NG346400, Pavir.5NG346800, Pavir.5NG347700, Pavir.5NG348000, Pavir.5NG349200, Pavir.5NG349700, Pavir.5NG349800, Pavir.5NG351600, Pavir.5NG351700, Pavir.5NG354400, Pavir.5NG354500, Pavir.5NG354600, Pavir.5NG354900, Pavir.5NG355400, Pavir.5NG355900, Pavir.5NG356300, Pavir.5NG357700, Pavir.5NG357900, Pavir.5NG358400, Pavir.5NG359300, Pavir.5NG359600, Pavir.5NG359700, Pavir.5NG360000, Pavir.5NG360200, Pavir.5NG361700,
Pavir.5NG361900, Pavir.5NG363500, Pavir.5NG364000, Pavir.5NG364600, Pavir.5NG364700, Pavir.5NG364900, Pavir.5NG365700, Pavir.5NG366100, Pavir.5NG366500, Pavir.5NG366700, Pavir.5NG366800, Pavir.5NG366900, Pavir.5NG367000, Pavir.5NG368400, Pavir.5NG368600, Pavir.5NG368800, Pavir.5NG371300, Pavir.5NG371700, Pavir.5NG371800, Pavir.5NG371900, Pavir.5NG372400, Pavir.5NG372600, Pavir.5NG372700, Pavir.5NG372800, Pavir.5NG373500,
Pavir.5NG373600, Pavir.5NG373800, Pavir.5NG374300, Pavir.5NG374400, Pavir.5NG374500, Pavir.5NG374600, Pavir.5NG375000, Pavir.5NG375100, Pavir.5NG375200, Pavir.5NG375500, Pavir.5NG375600, Pavir.5NG375800, Pavir.5NG376100, Pavir.5NG376300, Pavir.5NG376700, Pavir.5NG376800, Pavir.5NG377000, Pavir.5NG377800, Pavir.5NG378600, Pavir.5NG379000, Pavir.5NG379600, Pavir.5NG379700, Pavir.5NG379800, Pavir.5NG380300, Pavir.5NG381700,
Pavir.5NG381800, Pavir.5NG382000, Pavir.5NG383000, Pavir.5NG383100, Pavir.5NG383700, Pavir.5NG384100, Pavir.5NG384200, Pavir.5NG384400, Pavir.5NG384900, Pavir.5NG385400, Pavir.5NG385500, Pavir.5NG385900, Pavir.5NG386000, Pavir.5NG386100, Pavir.5NG386200, Pavir.5NG387100, Pavir.5NG387200, Pavir.5NG387800, Pavir.5NG387900, Pavir.5NG388400, Pavir.5NG388600, Pavir.5NG388700, Pavir.5NG390100, Pavir.5NG390300, Pavir.5NG390600,
Pavir.5NG392000, Pavir.5NG392400, Pavir.5NG392600, Pavir.5NG393000, Pavir.5NG393300, Pavir.5NG393900, Pavir.5NG394300, Pavir.5NG394800, Pavir.5NG395900, Pavir.5NG396200, Pavir.5NG396300, Pavir.5NG396500, Pavir.5NG396600, Pavir.5NG396800, Pavir.5NG397300, Pavir.5NG398500, Pavir.5NG398600, Pavir.5NG399300, Pavir.5NG399500, Pavir.5NG399600, Pavir.5NG399700, Pavir.5NG400400, Pavir.5NG402000, Pavir.5NG403800, Pavir.5NG404300,
Pavir.5NG404500, Pavir.5NG405600, Pavir.5NG406000, Pavir.5NG406400, Pavir.5NG407000, Pavir.5NG408400, Pavir.5NG408600, Pavir.5NG409000, Pavir.5NG409100, Pavir.5NG409300, Pavir.5NG409400, Pavir.5NG410300, Pavir.5NG411100, Pavir.5NG412100, Pavir.5NG413300, Pavir.5NG413700, Pavir.5NG414200, Pavir.5NG414600, Pavir.5NG415100, Pavir.5NG415300, Pavir.5NG416000, Pavir.5NG416300, Pavir.5NG416900, Pavir.5NG417400, Pavir.5NG417600,
Pavir.5NG417700, Pavir.5NG418200, Pavir.5NG418300, Pavir.5NG418400, Pavir.5NG419600, Pavir.5NG420100, Pavir.5NG421000, Pavir.5NG421800, Pavir.5NG422400, Pavir.5NG423200, Pavir.5NG423600, Pavir.5NG424000, Pavir.5NG424900, Pavir.5NG425900, Pavir.5NG426500, Pavir.5NG426600, Pavir.5NG427000, Pavir.5NG427200, Pavir.5NG429800, Pavir.5NG430400, Pavir.5NG433300, Pavir.5NG433800, Pavir.5NG433900, Pavir.5NG434300, Pavir.5NG435200,
Pavir.5NG435500, Pavir.5NG435600, Pavir.5NG435800, Pavir.5NG436000, Pavir.5NG436300, Pavir.5NG436600, Pavir.5NG436800, Pavir.5NG437000, Pavir.5NG437300, Pavir.5NG437400, Pavir.5NG438800, Pavir.5NG439100, Pavir.5NG439700, Pavir.5NG441100, Pavir.5NG441200, Pavir.5NG441800, Pavir.5NG442600, Pavir.5NG443300, Pavir.5NG444200, Pavir.5NG444300, Pavir.5NG444700, Pavir.5NG445400, Pavir.5NG445800, Pavir.5NG446100, Pavir.5NG448000,
Pavir.5NG449300, Pavir.5NG449800, Pavir.5NG451000, Pavir.5NG451200, Pavir.5NG451400, Pavir.5NG451500, Pavir.5NG451600, Pavir.5NG452700, Pavir.5NG452800, Pavir.5NG453900, Pavir.5NG454700, Pavir.5NG455000, Pavir.5NG457400, Pavir.5NG457500, Pavir.5NG457600, Pavir.5NG457700, Pavir.5NG458100, Pavir.5NG458600, Pavir.5NG459100, Pavir.5NG459800, Pavir.5NG460100, Pavir.5NG460300, Pavir.5NG460900, Pavir.5NG461000, Pavir.5NG462500,
Pavir.5NG463600, Pavir.5NG463900, Pavir.5NG464500, Pavir.5NG464900, Pavir.5NG465200, Pavir.5NG465400, Pavir.5NG466100, Pavir.5NG467000, Pavir.5NG467400, Pavir.5NG467700, Pavir.5NG469700, Pavir.5NG470400, Pavir.5NG472100, Pavir.5NG473600, Pavir.5NG473700, Pavir.5NG474500, Pavir.5NG475700, Pavir.5NG476900, Pavir.5NG477400, Pavir.5NG478700, Pavir.5NG478900, Pavir.5NG479100, Pavir.5NG479800, Pavir.5NG481300, Pavir.5NG481600,
Pavir.5NG481700, Pavir.5NG481900, Pavir.5NG482800, Pavir.5NG483700, Pavir.5NG484000, Pavir.5NG484700, Pavir.5NG484800, Pavir.5NG486500, Pavir.5NG486700, Pavir.5NG488500, Pavir.5NG489200, Pavir.5NG490000, Pavir.5NG490300, Pavir.5NG490700, Pavir.5NG492000, Pavir.5NG492100, Pavir.5NG492200, Pavir.5NG492600, Pavir.5NG493800, Pavir.5NG493900, Pavir.5NG494700, Pavir.5NG494800, Pavir.5NG495300, Pavir.5NG495500, Pavir.5NG495700,
Pavir.5NG496100, Pavir.5NG496600, Pavir.5NG497300, Pavir.5NG497400, Pavir.5NG497600, Pavir.5NG498700, Pavir.5NG499400, Pavir.5NG500100, Pavir.5NG500200, Pavir.5NG500300, Pavir.5NG502100, Pavir.5NG502200, Pavir.5NG502600, Pavir.5NG503200, Pavir.5NG503700, Pavir.5NG503900, Pavir.5NG504700, Pavir.5NG504800, Pavir.5NG504900, Pavir.5NG505000, Pavir.5NG506000, Pavir.5NG507200, Pavir.5NG507600, Pavir.5NG507700, Pavir.5NG508200,
Pavir.5NG508400, Pavir.5NG508600, Pavir.5NG508700, Pavir.5NG508800, Pavir.5NG510500, Pavir.5NG511200, Pavir.5NG511500, Pavir.5NG512000, Pavir.5NG512200, Pavir.5NG513300, Pavir.5NG513600, Pavir.5NG514500, Pavir.5NG514900, Pavir.5NG515100, Pavir.5NG515200, Pavir.5NG515800, Pavir.5NG516300, Pavir.5NG516800, Pavir.5NG517300, Pavir.5NG517800, Pavir.5NG517900, Pavir.5NG518300, Pavir.5NG518600, Pavir.5NG519000, Pavir.5NG519500,
Pavir.5NG520000, Pavir.5NG522000, Pavir.5NG522400, Pavir.5NG523700, Pavir.5NG524100, Pavir.5NG524400, Pavir.5NG524500, Pavir.5NG524700, Pavir.5NG525800, Pavir.5NG525900, Pavir.5NG526400, Pavir.5NG526500, Pavir.5NG526700, Pavir.5NG527100, Pavir.5NG527400, Pavir.5NG527900, Pavir.5NG528100, Pavir.5NG528300, Pavir.5NG528400, Pavir.5NG529500, Pavir.5NG531200, Pavir.5NG531800, Pavir.5NG532200, Pavir.5NG532700, Pavir.5NG533000,
Pavir.5NG533100, Pavir.5NG533600, Pavir.5NG533700, Pavir.5NG534400, Pavir.5NG534500, Pavir.5NG534600, Pavir.5NG535200, Pavir.5NG535700, Pavir.5NG535800, Pavir.5NG535900, Pavir.5NG536000, Pavir.5NG536400, Pavir.5NG536600, Pavir.5NG536900, Pavir.5NG537100, Pavir.5NG537200, Pavir.5NG537400, Pavir.5NG538700, Pavir.5NG539000, Pavir.5NG539100, Pavir.5NG539500, Pavir.5NG539600, Pavir.5NG540100, Pavir.5NG540400, Pavir.5NG540600,
Pavir.5NG541700, Pavir.5NG541800, Pavir.5NG542300, Pavir.5NG543000, Pavir.5NG543300, Pavir.5NG543500, Pavir.5NG544300, Pavir.5NG544600, Pavir.5NG546300, Pavir.5NG547100, Pavir.5NG547500, Pavir.5NG547700, Pavir.5NG548800, Pavir.5NG549200, Pavir.5NG549300, Pavir.5NG549500, Pavir.5NG549800, Pavir.5NG549900, Pavir.5NG550500, Pavir.5NG551000, Pavir.5NG551200, Pavir.5NG551600, Pavir.5NG553600, Pavir.5NG554900, Pavir.5NG557700,
Pavir.5NG557800, Pavir.5NG557900, Pavir.5NG558100, Pavir.5NG558800, Pavir.5NG559100, Pavir.5NG559300, Pavir.5NG560200, Pavir.5NG560600, Pavir.5NG560800, Pavir.5NG561100, Pavir.5NG561600, Pavir.5NG562000, Pavir.5NG562200, Pavir.5NG562300, Pavir.5NG562400, Pavir.5NG563400, Pavir.5NG563600, Pavir.5NG564400, Pavir.5NG564500, Pavir.5NG564900, Pavir.5NG565800, Pavir.5NG566100, Pavir.5NG566400, Pavir.5NG566500, Pavir.5NG567800,
Pavir.5NG567900, Pavir.5NG568200, Pavir.5NG569000, Pavir.5NG569900, Pavir.5NG570800, Pavir.5NG571000, Pavir.5NG571200, Pavir.5NG571500, Pavir.5NG571600, Pavir.5NG571700, Pavir.5NG572300, Pavir.5NG572700, Pavir.5NG573000, Pavir.5NG573900, Pavir.5NG574100, Pavir.5NG574800, Pavir.5NG575400, Pavir.5NG576200, Pavir.5NG576400, Pavir.5NG577600, Pavir.5NG577900, Pavir.5NG578400, Pavir.5NG579000, Pavir.5NG580700, Pavir.5NG581500,
Pavir.5NG582400, Pavir.5NG582700, Pavir.5NG583300, Pavir.5NG584100, Pavir.5NG584400, Pavir.5NG584500, Pavir.5NG584700, Pavir.5NG585600, Pavir.5NG586500, Pavir.5NG586800, Pavir.5NG587500, Pavir.5NG587700, Pavir.5NG588600, Pavir.5NG588900, Pavir.5NG589400, Pavir.5NG590300, Pavir.5NG590900, Pavir.5NG591000, Pavir.5NG591300, Pavir.5NG591400, Pavir.5NG591600, Pavir.5NG591700, Pavir.5NG591900, Pavir.5NG592100, Pavir.5NG592700,
Pavir.5NG593200, Pavir.5NG593300, Pavir.5NG593500, Pavir.5NG593700, Pavir.5NG593800, Pavir.5NG595400, Pavir.5NG595700, Pavir.5NG596400, Pavir.5NG597000, Pavir.5NG597100, Pavir.5NG597200, Pavir.5NG598200, Pavir.5NG598400, Pavir.5NG598700, Pavir.5NG599100, Pavir.5NG599200, Pavir.5NG599700, Pavir.5NG599800, Pavir.5NG600800, Pavir.5NG601000, Pavir.5NG601300, Pavir.5NG601400, Pavir.5NG601600, Pavir.5NG601800, Pavir.5NG602400,
Pavir.5NG602900, Pavir.5NG603000, Pavir.5NG603100, Pavir.5NG603400, Pavir.5NG603800, Pavir.5NG604300, Pavir.5NG604400, Pavir.5NG604900, Pavir.5NG605000, Pavir.5NG605100, Pavir.5NG605800, Pavir.5NG605900, Pavir.5NG606000, Pavir.5NG606500, Pavir.5NG606600, Pavir.5NG606900, Pavir.5NG607300, Pavir.5NG608000, Pavir.5NG608400, Pavir.5NG608800, Pavir.5NG609900, Pavir.5NG610300, Pavir.5NG610700, Pavir.5NG611200, Pavir.5NG611300,
Pavir.5NG611900, Pavir.5NG612500, Pavir.5NG612700, Pavir.5NG613600, Pavir.5NG615300, Pavir.5NG615600, Pavir.5NG615700, Pavir.5NG616300, Pavir.5NG618200, Pavir.5NG618300, Pavir.5NG618400, Pavir.5NG618800, Pavir.5NG619200, Pavir.5NG619500, Pavir.5NG620800, Pavir.5NG621300, Pavir.5NG622100, Pavir.5NG622200, Pavir.5NG624500, Pavir.5NG624700, Pavir.5NG625700, Pavir.5NG626200, Pavir.5NG626900, Pavir.5NG627000, Pavir.5NG627100,
Pavir.5NG627900, Pavir.5NG628100, Pavir.5NG629000, Pavir.5NG629200, Pavir.5NG630400, Pavir.5NG630500, Pavir.5NG630700, Pavir.5NG630800, Pavir.5NG631000, Pavir.5NG631300, Pavir.5NG632600, Pavir.5NG633400, Pavir.5NG633900, Pavir.5NG634600, Pavir.5NG634700, Pavir.5NG635400, Pavir.5NG637500, Pavir.5NG637700, Pavir.5NG637800, Pavir.5NG637900, Pavir.5NG638500, Pavir.5NG639200, Pavir.5NG640200, Pavir.5NG640300, Pavir.5NG641200,
Pavir.5NG642400, Pavir.5NG642600, Pavir.5NG643200, Pavir.5NG643300, Pavir.5NG644200, Pavir.5NG644300, Pavir.5NG644900, Pavir.5NG645100, Pavir.5NG645800, Pavir.5NG648600, Pavir.5NG649100, Pavir.6KG001200, Pavir.6KG001400, Pavir.6KG001600, Pavir.6KG002500, Pavir.6KG002600, Pavir.6KG003400, Pavir.6KG004400, Pavir.6KG004600, Pavir.6KG006100, Pavir.6KG006900, Pavir.6KG007700, Pavir.6KG007800, Pavir.6KG010300, Pavir.6KG010700,
Pavir.6KG011500, Pavir.6KG012100, Pavir.6KG012400, Pavir.6KG012500, Pavir.6KG012700, Pavir.6KG012800, Pavir.6KG013100, Pavir.6KG013200, Pavir.6KG013500, Pavir.6KG013800, Pavir.6KG014600, Pavir.6KG014900, Pavir.6KG015900, Pavir.6KG016900, Pavir.6KG017100, Pavir.6KG017300, Pavir.6KG017400, Pavir.6KG017700, Pavir.6KG018600, Pavir.6KG018800, Pavir.6KG019000, Pavir.6KG019100, Pavir.6KG019800, Pavir.6KG020000, Pavir.6KG020400,
Pavir.6KG020600, Pavir.6KG020800, Pavir.6KG021100, Pavir.6KG021600, Pavir.6KG022100, Pavir.6KG022200, Pavir.6KG023200, Pavir.6KG023300, Pavir.6KG023400, Pavir.6KG024500, Pavir.6KG024700, Pavir.6KG025300, Pavir.6KG025500, Pavir.6KG027600, Pavir.6KG028200, Pavir.6KG028300, Pavir.6KG028400, Pavir.6KG028500, Pavir.6KG030000, Pavir.6KG030500, Pavir.6KG031700, Pavir.6KG031800, Pavir.6KG034300, Pavir.6KG034600, Pavir.6KG034700,
Pavir.6KG035100, Pavir.6KG035400, Pavir.6KG037300, Pavir.6KG037600, Pavir.6KG037700, Pavir.6KG037800, Pavir.6KG038400, Pavir.6KG039100, Pavir.6KG039500, Pavir.6KG039600, Pavir.6KG040100, Pavir.6KG040200, Pavir.6KG041900, Pavir.6KG042000, Pavir.6KG042600, Pavir.6KG043300, Pavir.6KG043500, Pavir.6KG043700, Pavir.6KG044000, Pavir.6KG045700, Pavir.6KG046000, Pavir.6KG046100, Pavir.6KG046700, Pavir.6KG047200, Pavir.6KG047400,
Pavir.6KG047600, Pavir.6KG047700, Pavir.6KG048400, Pavir.6KG048800, Pavir.6KG049100, Pavir.6KG049200, Pavir.6KG049500, Pavir.6KG050000, Pavir.6KG050600, Pavir.6KG050700, Pavir.6KG050800, Pavir.6KG051300, Pavir.6KG052100, Pavir.6KG052200, Pavir.6KG052900, Pavir.6KG053000, Pavir.6KG054400, Pavir.6KG054600, Pavir.6KG054800, Pavir.6KG057600, Pavir.6KG058200, Pavir.6KG058300, Pavir.6KG058400, Pavir.6KG059100, Pavir.6KG059300,
Pavir.6KG061000, Pavir.6KG061300, Pavir.6KG061900, Pavir.6KG063900, Pavir.6KG064300, Pavir.6KG064600, Pavir.6KG065400, Pavir.6KG066500, Pavir.6KG066900, Pavir.6KG067700, Pavir.6KG067800, Pavir.6KG068000, Pavir.6KG068100, Pavir.6KG069200, Pavir.6KG070800, Pavir.6KG070900, Pavir.6KG074100, Pavir.6KG074600, Pavir.6KG075000, Pavir.6KG075400, Pavir.6KG075500, Pavir.6KG075800, Pavir.6KG075900, Pavir.6KG077100, Pavir.6KG078100,
Pavir.6KG078200, Pavir.6KG078500, Pavir.6KG079200, Pavir.6KG079700, Pavir.6KG080000, Pavir.6KG080700, Pavir.6KG080900, Pavir.6KG082000, Pavir.6KG082700, Pavir.6KG082800, Pavir.6KG083400, Pavir.6KG084000, Pavir.6KG084500, Pavir.6KG085400, Pavir.6KG086500, Pavir.6KG086800, Pavir.6KG087400, Pavir.6KG087600, Pavir.6KG088000, Pavir.6KG088500, Pavir.6KG089100, Pavir.6KG089900, Pavir.6KG090000, Pavir.6KG090400, Pavir.6KG090600,
Pavir.6KG090800, Pavir.6KG091100, Pavir.6KG091500, Pavir.6KG091600, Pavir.6KG092000, Pavir.6KG092800, Pavir.6KG092900, Pavir.6KG093600, Pavir.6KG094000, Pavir.6KG095700, Pavir.6KG095800, Pavir.6KG095900, Pavir.6KG096200, Pavir.6KG096300, Pavir.6KG096900, Pavir.6KG097400, Pavir.6KG097700, Pavir.6KG098000, Pavir.6KG098100, Pavir.6KG098200, Pavir.6KG099300, Pavir.6KG099900, Pavir.6KG100900, Pavir.6KG101000, Pavir.6KG101100,
Pavir.6KG101400, Pavir.6KG101600, Pavir.6KG101800, Pavir.6KG102000, Pavir.6KG102100, Pavir.6KG102500, Pavir.6KG102800, Pavir.6KG103400, Pavir.6KG103800, Pavir.6KG104100, Pavir.6KG104300, Pavir.6KG104400, Pavir.6KG104500, Pavir.6KG104800, Pavir.6KG105200, Pavir.6KG105600, Pavir.6KG106100, Pavir.6KG106700, Pavir.6KG107200, Pavir.6KG107300, Pavir.6KG107700, Pavir.6KG109100, Pavir.6KG109400, Pavir.6KG109800, Pavir.6KG109900,
Pavir.6KG111100, Pavir.6KG111300, Pavir.6KG111400, Pavir.6KG111900, Pavir.6KG112000, Pavir.6KG113400, Pavir.6KG113500, Pavir.6KG116300, Pavir.6KG117600, Pavir.6KG117700, Pavir.6KG118000, Pavir.6KG118100, Pavir.6KG118400, Pavir.6KG118700, Pavir.6KG118900, Pavir.6KG119000, Pavir.6KG119300, Pavir.6KG119600, Pavir.6KG120400, Pavir.6KG121000, Pavir.6KG121400, Pavir.6KG121900, Pavir.6KG124200, Pavir.6KG124700, Pavir.6KG124900,
Pavir.6KG125000, Pavir.6KG125400, Pavir.6KG127400, Pavir.6KG127600, Pavir.6KG127900, Pavir.6KG128800, Pavir.6KG128900, Pavir.6KG129400, Pavir.6KG129900, Pavir.6KG131200, Pavir.6KG131400, Pavir.6KG132100, Pavir.6KG132300, Pavir.6KG132500, Pavir.6KG133500, Pavir.6KG133600, Pavir.6KG133700, Pavir.6KG133900, Pavir.6KG134600, Pavir.6KG134700, Pavir.6KG135900, Pavir.6KG136000, Pavir.6KG136200, Pavir.6KG136300, Pavir.6KG136500,
Pavir.6KG136800, Pavir.6KG137000, Pavir.6KG138100, Pavir.6KG138500, Pavir.6KG139000, Pavir.6KG140100, Pavir.6KG141800, Pavir.6KG142200, Pavir.6KG142500, Pavir.6KG142700, Pavir.6KG142900, Pavir.6KG143100, Pavir.6KG143200, Pavir.6KG143300, Pavir.6KG143600, Pavir.6KG144100, Pavir.6KG144900, Pavir.6KG145500, Pavir.6KG146400, Pavir.6KG147700, Pavir.6KG148600, Pavir.6KG148900, Pavir.6KG149000, Pavir.6KG149500, Pavir.6KG149700,
Pavir.6KG149800, Pavir.6KG150500, Pavir.6KG150800, Pavir.6KG151300, Pavir.6KG151400, Pavir.6KG152900, Pavir.6KG153600, Pavir.6KG153800, Pavir.6KG154500, Pavir.6KG156000, Pavir.6KG157700, Pavir.6KG158200, Pavir.6KG158400, Pavir.6KG158700, Pavir.6KG159500, Pavir.6KG160700, Pavir.6KG160900, Pavir.6KG162100, Pavir.6KG162400, Pavir.6KG162900, Pavir.6KG163100, Pavir.6KG163800, Pavir.6KG164000, Pavir.6KG164100, Pavir.6KG164200,
Pavir.6KG164900, Pavir.6KG165000, Pavir.6KG166300, Pavir.6KG166500, Pavir.6KG168400, Pavir.6KG168900, Pavir.6KG169100, Pavir.6KG171600, Pavir.6KG172600, Pavir.6KG173100, Pavir.6KG173200, Pavir.6KG173400, Pavir.6KG173500, Pavir.6KG173700, Pavir.6KG173800, Pavir.6KG173900, Pavir.6KG174900, Pavir.6KG175500, Pavir.6KG175900, Pavir.6KG176000, Pavir.6KG176300, Pavir.6KG176500, Pavir.6KG178000, Pavir.6KG178100, Pavir.6KG178600,
Pavir.6KG178800, Pavir.6KG179600, Pavir.6KG180500, Pavir.6KG181100, Pavir.6KG181300, Pavir.6KG182300, Pavir.6KG182500, Pavir.6KG183000, Pavir.6KG183800, Pavir.6KG183900, Pavir.6KG184200, Pavir.6KG184300, Pavir.6KG184900, Pavir.6KG185000, Pavir.6KG185700, Pavir.6KG185900, Pavir.6KG186800, Pavir.6KG186900, Pavir.6KG187000, Pavir.6KG187100, Pavir.6KG187300, Pavir.6KG187400, Pavir.6KG188300, Pavir.6KG188800, Pavir.6KG189100,
Pavir.6KG189400, Pavir.6KG190500, Pavir.6KG191200, Pavir.6KG191700, Pavir.6KG191800, Pavir.6KG192400, Pavir.6KG192800, Pavir.6KG193100, Pavir.6KG193400, Pavir.6KG193800, Pavir.6KG196000, Pavir.6KG196100, Pavir.6KG196400, Pavir.6KG197700, Pavir.6KG198900, Pavir.6KG199000, Pavir.6KG199100, Pavir.6KG199600, Pavir.6KG200300, Pavir.6KG201600, Pavir.6KG202200, Pavir.6KG202300, Pavir.6KG202400, Pavir.6KG202900, Pavir.6KG203400,
Pavir.6KG203800, Pavir.6KG204500, Pavir.6KG205100, Pavir.6KG205200, Pavir.6KG205300, Pavir.6KG205800, Pavir.6KG206200, Pavir.6KG207000, Pavir.6KG207800, Pavir.6KG207900, Pavir.6KG208600, Pavir.6KG208700, Pavir.6KG208800, Pavir.6KG209000, Pavir.6KG209100, Pavir.6KG210500, Pavir.6KG211200, Pavir.6KG212100, Pavir.6KG212200, Pavir.6KG212600, Pavir.6KG212700, Pavir.6KG213100, Pavir.6KG213600, Pavir.6KG213700, Pavir.6KG215700,
Pavir.6KG217400, Pavir.6KG217500, Pavir.6KG217700, Pavir.6KG219600, Pavir.6KG219800, Pavir.6KG220500, Pavir.6KG220600, Pavir.6KG222200, Pavir.6KG222600, Pavir.6KG223900, Pavir.6KG224500, Pavir.6KG224700, Pavir.6KG225600, Pavir.6KG227000, Pavir.6KG227900, Pavir.6KG228100, Pavir.6KG228800, Pavir.6KG229300, Pavir.6KG229600, Pavir.6KG230900, Pavir.6KG231700, Pavir.6KG231900, Pavir.6KG232000, Pavir.6KG233600, Pavir.6KG235300,
Pavir.6KG235600, Pavir.6KG237100, Pavir.6KG238100, Pavir.6KG238400, Pavir.6KG241200, Pavir.6KG241500, Pavir.6KG241900, Pavir.6KG242200, Pavir.6KG242500, Pavir.6KG243700, Pavir.6KG244000, Pavir.6KG244600, Pavir.6KG245000, Pavir.6KG245800, Pavir.6KG246400, Pavir.6KG247000, Pavir.6KG247100, Pavir.6KG247600, Pavir.6KG247700, Pavir.6KG248300, Pavir.6KG248700, Pavir.6KG248900, Pavir.6KG249200, Pavir.6KG249300, Pavir.6KG249400,
Pavir.6KG249600, Pavir.6KG249800, Pavir.6KG249900, Pavir.6KG250500, Pavir.6KG250600, Pavir.6KG250700, Pavir.6KG251000, Pavir.6KG251500, Pavir.6KG252500, Pavir.6KG252600, Pavir.6KG253300, Pavir.6KG253400, Pavir.6KG253500, Pavir.6KG253700, Pavir.6KG253800, Pavir.6KG254000, Pavir.6KG254200, Pavir.6KG254400, Pavir.6KG254700, Pavir.6KG255800, Pavir.6KG257000, Pavir.6KG257100, Pavir.6KG257500, Pavir.6KG258200, Pavir.6KG258700,
Pavir.6KG259700, Pavir.6KG261500, Pavir.6KG261900, Pavir.6KG262200, Pavir.6KG262900, Pavir.6KG263400, Pavir.6KG265700, Pavir.6KG266700, Pavir.6KG267500, Pavir.6KG269000, Pavir.6KG269100, Pavir.6KG269200, Pavir.6KG270700, Pavir.6KG270800, Pavir.6KG270900, Pavir.6KG271800, Pavir.6KG272800, Pavir.6KG272900, Pavir.6KG273300, Pavir.6KG274800, Pavir.6KG275600, Pavir.6KG276100, Pavir.6KG277700, Pavir.6KG277900, Pavir.6KG279600,
Pavir.6KG280000, Pavir.6KG280100, Pavir.6KG280600, Pavir.6KG281000, Pavir.6KG281600, Pavir.6KG281800, Pavir.6KG282300, Pavir.6KG284000, Pavir.6KG284200, Pavir.6KG285400, Pavir.6KG286500, Pavir.6KG286700, Pavir.6KG287400, Pavir.6KG287500, Pavir.6KG288500, Pavir.6KG288900, Pavir.6KG289100, Pavir.6KG290400, Pavir.6KG290600, Pavir.6KG290700, Pavir.6KG292000, Pavir.6KG292600, Pavir.6KG293800, Pavir.6KG294800, Pavir.6KG296000,
Pavir.6KG296100, Pavir.6KG296600, Pavir.6KG296900, Pavir.6KG297000, Pavir.6KG297400, Pavir.6KG297700, Pavir.6KG297900, Pavir.6KG298000, Pavir.6KG298700, Pavir.6KG299000, Pavir.6KG299600, Pavir.6KG300000, Pavir.6KG300300, Pavir.6KG300700, Pavir.6KG301500, Pavir.6KG301800, Pavir.6KG303000, Pavir.6KG303900, Pavir.6KG304800, Pavir.6KG305000, Pavir.6KG306000, Pavir.6KG306100, Pavir.6KG306300, Pavir.6KG306600, Pavir.6KG306800,
Pavir.6KG307400, Pavir.6KG307500, Pavir.6KG307700, Pavir.6KG307800, Pavir.6KG308300, Pavir.6KG309300, Pavir.6KG309600, Pavir.6KG310000, Pavir.6KG310200, Pavir.6KG310900, Pavir.6KG311200, Pavir.6KG312000, Pavir.6KG312400, Pavir.6KG313100, Pavir.6KG313700, Pavir.6KG313900, Pavir.6KG314100, Pavir.6KG314300, Pavir.6KG314800, Pavir.6KG316100, Pavir.6KG316200, Pavir.6KG316500, Pavir.6KG316700, Pavir.6KG317300, Pavir.6KG318200,
Pavir.6KG318300, Pavir.6KG318600, Pavir.6KG319000, Pavir.6KG319600, Pavir.6KG320000, Pavir.6KG320200, Pavir.6KG320700, Pavir.6KG321300, Pavir.6KG321500, Pavir.6KG322000, Pavir.6KG322100, Pavir.6KG322200, Pavir.6KG322400, Pavir.6KG322700, Pavir.6KG323100, Pavir.6KG323400, Pavir.6KG323500, Pavir.6KG323600, Pavir.6KG324400, Pavir.6KG324500, Pavir.6KG324700, Pavir.6KG325000, Pavir.6KG325200, Pavir.6KG325300, Pavir.6KG325400,
Pavir.6KG325800, Pavir.6KG326000, Pavir.6KG326100, Pavir.6KG326600, Pavir.6KG326700, Pavir.6KG326800, Pavir.6KG327900, Pavir.6KG329900, Pavir.6KG330000, Pavir.6KG331500, Pavir.6KG331700, Pavir.6KG332100, Pavir.6KG332200, Pavir.6KG332600, Pavir.6KG333000, Pavir.6KG333300, Pavir.6KG334600, Pavir.6KG334800, Pavir.6KG335500, Pavir.6KG335600, Pavir.6KG335800, Pavir.6KG336100, Pavir.6KG336300, Pavir.6KG336400, Pavir.6KG336800,
Pavir.6KG337000, Pavir.6KG337300, Pavir.6KG337400, Pavir.6KG337500, Pavir.6KG337800, Pavir.6KG338000, Pavir.6KG338300, Pavir.6KG338700, Pavir.6KG338900, Pavir.6KG339100, Pavir.6KG340200, Pavir.6KG341000, Pavir.6KG341100, Pavir.6KG341200, Pavir.6KG341400, Pavir.6KG341500, Pavir.6KG342400, Pavir.6KG342500, Pavir.6KG342600, Pavir.6KG342700, Pavir.6KG342800, Pavir.6KG342900, Pavir.6KG343300, Pavir.6KG343500, Pavir.6KG343700,
Pavir.6KG343900, Pavir.6KG344000, Pavir.6KG344100, Pavir.6KG346000, Pavir.6KG346200, Pavir.6KG346600, Pavir.6KG349300, Pavir.6KG349800, Pavir.6KG349900, Pavir.6KG350200, Pavir.6KG351200, Pavir.6KG351500, Pavir.6KG352300, Pavir.6KG352600, Pavir.6KG352700, Pavir.6KG353100, Pavir.6KG353200, Pavir.6KG353500, Pavir.6KG354200, Pavir.6KG354500, Pavir.6KG354900, Pavir.6KG355000, Pavir.6KG355100, Pavir.6KG355600, Pavir.6KG357400,
Pavir.6KG358100, Pavir.6KG358200, Pavir.6KG358300, Pavir.6KG359100, Pavir.6KG359500, Pavir.6KG360400, Pavir.6KG360500, Pavir.6KG360800, Pavir.6KG360900, Pavir.6KG361700, Pavir.6KG362000, Pavir.6KG362100, Pavir.6KG362500, Pavir.6KG363000, Pavir.6KG363900, Pavir.6KG364000, Pavir.6KG365300, Pavir.6KG365900, Pavir.6KG366600, Pavir.6KG367100, Pavir.6KG367800, Pavir.6KG368200, Pavir.6KG368400, Pavir.6KG368600, Pavir.6KG368900,
Pavir.6KG369000, Pavir.6KG370200, Pavir.6KG370400, Pavir.6KG370600, Pavir.6KG370700, Pavir.6KG371000, Pavir.6KG371100, Pavir.6KG371400, Pavir.6KG371700, Pavir.6KG371800, Pavir.6KG372300, Pavir.6KG372600, Pavir.6KG372900, Pavir.6KG373300, Pavir.6KG374100, Pavir.6KG374500, Pavir.6KG374700, Pavir.6KG374800, Pavir.6KG375200, Pavir.6KG376100, Pavir.6KG376200, Pavir.6KG376400, Pavir.6KG376500, Pavir.6KG376700, Pavir.6KG377400,
Pavir.6KG377500, Pavir.6KG377700, Pavir.6KG379000, Pavir.6KG379200, Pavir.6KG379400, Pavir.6KG379500, Pavir.6KG379600, Pavir.6KG379700, Pavir.6KG379800, Pavir.6KG380300, Pavir.6KG380400, Pavir.6KG380700, Pavir.6KG381500, Pavir.6KG382700, Pavir.6KG383100, Pavir.6KG383200, Pavir.6KG384000, Pavir.6KG384100, Pavir.6KG384200, Pavir.6KG384700, Pavir.6KG385400, Pavir.6KG386800, Pavir.6KG387300, Pavir.6KG387700, Pavir.6KG388000
